Organism: Natronobacterium lacisalsi AJ5. Proteins placed by automatic annotation (unreviewed entries).

Sub-pathway: carbamoyl phosphate from bicarbonate
Step 1 of 1: carbamoyl-phosphate synthase (glutamine-hydrolyzing) (EC 6.3.5.5). Genes: carA (C445_13260, M0LIG0)
  hydrogencarbonate + L-glutamine + 2 ATP + H2O = carbamoyl phosphate + L-glutamate + 2 ADP + phosphate + 2 H(+) [RHEA:18633]
  L-glutamine + H2O = L-glutamate + NH4(+) [RHEA:15889]
Step 1 of 1: carbamoyl-phosphate synthase (glutamine-hydrolyzing) (EC 6.3.5.5); carbamoyl-phosphate synthase (ammonia) (EC 6.3.4.16). Genes: carB (C445_14342, M0LGX1)
  hydrogencarbonate + L-glutamine + 2 ATP + H2O = carbamoyl phosphate + L-glutamate + 2 ADP + phosphate + 2 H(+) [RHEA:18633]
  hydrogencarbonate + NH4(+) + 2 ATP = carbamoyl phosphate + 2 ADP + phosphate + 2 H(+) [RHEA:18029]

Sub-pathway: L-arginine from L-ornithine and carbamoyl phosphate
Step 2 of 3: argininosuccinate synthase (EC 6.3.4.5). Genes: argG (C445_07475, M0LNQ3)
  L-citrulline + L-aspartate + ATP = 2-(N(omega)-L-arginino)succinate + AMP + diphosphate + H(+) [RHEA:10932]
Step 3 of 3: argininosuccinate lyase (EC 4.3.2.1). Genes: argH (C445_07470, M0LMF4)
  2-(N(omega)-L-arginino)succinate = fumarate + L-arginine [RHEA:24020]

Not placed at a step:
Member: [amino-group carrier protein]-L-2-aminoadipate 6-kinase (EC 2.7.2.17); [amino-group carrier protein]-L-glutamate 6-kinase (EC 2.7.2.19). Genes: lysZ (C445_07450, M0LNP7)
  [amino-group carrier protein]-C-terminal-N-(1,4-dicarboxybutan-1-yl)-L-glutamine + ATP = [amino-group carrier protein]-C-terminal-N-(1-carboxy-5-phosphooxy-5-oxopentan-1-yl)-L-glutamine + ADP [RHEA:41944]
  [amino-group carrier protein]-C-terminal-gamma-(L-glutamyl)-L-glutamate + ATP = [amino-group carrier protein]-C-terminal-gamma-(5-phospho-L-glutamyl)-L-glutamate + ADP [RHEA:52632]
Member: [amino-group carrier protein]-6-phospho-L-2-aminoadipate reductase (EC 1.2.1.103); [amino-group carrier protein]-5-phospho-L-glutamate reductase (EC 1.2.1.106). Genes: argC (C445_07455, M0LQL5)
  [amino-group carrier protein]-C-terminal-N-(1-carboxy-5-oxopentan-1-yl)-L-glutamine + phosphate + NADP(+) = [amino-group carrier protein]-C-terminal-N-(1-carboxy-5-phosphooxy-5-oxopentan-1-yl)-L-glutamine + NADPH + H(+) [RHEA:41948]
  [amino-group carrier protein]-C-terminal-gamma-(L-glutamyl-5-semialdehyde)-L-glutamate + phosphate + NADP(+) = [amino-group carrier protein]-C-terminal-gamma-(5-phospho-L-glutamyl)-L-glutamate + NADPH + H(+) [RHEA:52668]
Member: [amino group carrier protein]-gamma-(L-lysyl)-L-glutamate aminotransferase (EC 2.6.1.118); [amino-group carrier protein]-gamma-(L-ornithyl)-L-glutamate aminotransferase (EC 2.6.1.124). Genes: lysJ (C445_07445, M0LME9)
  [amino-group carrier protein]-C-terminal-gamma-(L-lysyl)-L-glutamate + 2-oxoglutarate = [amino-group carrier protein]-C-terminal-N-(1-carboxy-5-oxopentan-1-yl)-L-glutamine + L-glutamate [RHEA:41952]
  [amino-group carrier protein]-C-terminal-gamma-(L-ornithyl)-L-glutamate + 2-oxoglutarate = [amino-group carrier protein]-C-terminal-gamma-(L-glutamyl-5-semialdehyde)-L-glutamate + L-glutamate [RHEA:52672]
Member: [amino group carrier protein]-ornithine hydrolase (EC 3.5.1.132); [amino group carrier protein]-lysine hydrolase (EC 3.5.1.130). Genes: lysK (C445_07440, M0LMK5)
  [amino-group carrier protein]-C-terminal-gamma-(L-ornithyl)-L-glutamate + H2O = [amino-group carrier protein]-C-terminal-L-glutamate + L-ornithine [RHEA:52676]
  [amino-group carrier protein]-C-terminal-gamma-(L-lysyl)-L-glutamate + H2O = [amino-group carrier protein]-C-terminal-L-glutamate + L-lysine [RHEA:48684]

Pathway: L-arginine biosynthesis (amino-acid biosynthesis) in Natronobacterium lacisalsi AJ5.
